Arginine biosynthesis - Candidatus Contubernalis alkaliaceticus
KEGG pathway calk00220
Organism: Candidatus Contubernalis alkaliaceticus (Prokaryotes > Bacteria > other Bacillota > Contubernalis)
Derived from the reference map by orthology, which does not show that the pathway is active here.
Class: Metabolism > Amino acid metabolism

[Ornithine biosynthesis, glutamate => ornithine (module M00028, complete in this genome)]
(1) L-Glutamate => N-Acetyl-L-glutamate. Acetyl-CoA + L-Glutamate <=> CoA + N-Acetyl-L-glutamate (R00259, EC 2.3.1.1). Catalysed by amino-acid N-acetyltransferase: HUE98_04710; glutamate N-acetyltransferase / amino-acid N-acetyltransferase: argJ (HUE98_04920).
(2) N-Acetyl-L-glutamate => N-Acetyl-L-glutamate 5-phosphate. ATP + N-Acetyl-L-glutamate <=> ADP + N-Acetyl-L-glutamate 5-phosphate (R02649, EC 2.7.2.8). Catalysed by acetylglutamate kinase: argB (HUE98_04925).
(3) N-Acetyl-L-glutamate 5-phosphate => N-Acetyl-L-glutamate 5-semialdehyde. N-Acetyl-L-glutamate 5-semialdehyde + Orthophosphate + NADP+ <=> N-Acetyl-L-glutamate 5-phosphate + NADPH + H+ (R03443, EC 1.2.1.38). Catalysed by N-acetyl-gamma-glutamyl-phosphate reductase: HUE98_04915.
(4) N-Acetyl-L-glutamate 5-semialdehyde => N-Acetylornithine. N-Acetylornithine + 2-Oxoglutarate <=> N-Acetyl-L-glutamate 5-semialdehyde + L-Glutamate (R02283, EC 2.6.1.11). Catalysed by acetylornithine/N-succinyldiaminopimelate aminotransferase: HUE98_04930.
(5) N-Acetylornithine <=> L-Ornithine. N-Acetylornithine + L-Glutamate <=> L-Ornithine + N-Acetyl-L-glutamate (R02282, EC 2.3.1.35). Catalysed by glutamate N-acetyltransferase / amino-acid N-acetyltransferase: argJ.

[Arginine biosynthesis, ornithine => arginine (module M00844, complete in this genome)]
(1) Carbamoyl phosphate + L-Ornithine => L-Citrulline. Carbamoyl phosphate + L-Ornithine <=> Orthophosphate + L-Citrulline (R01398, EC 2.1.3.3). Catalysed by ornithine carbamoyltransferase: argF (HUE98_04955).
(2) L-Citrulline + L-Aspartate => N-(L-Arginino)succinate. ATP + L-Citrulline + L-Aspartate <=> AMP + Diphosphate + N-(L-Arginino)succinate (R01954, EC 6.3.4.5). Catalysed by argininosuccinate synthase: HUE98_04960.
(3) N-(L-Arginino)succinate => L-Arginine + Fumarate. N-(L-Arginino)succinate <=> Fumarate + L-Arginine (R01086, EC 4.3.2.1). Catalysed by argininosuccinate lyase: argH (HUE98_04965).

[Ornithine-ammonia cycle (module M00978, partly present)]
(1) Ammonia => L-Glutamine. ATP + L-Glutamate + Ammonia <=> ADP + Orthophosphate + L-Glutamine (R00253, EC 6.3.1.2). Catalysed by glutamine synthetase: glnA (HUE98_07215), glnA (HUE98_07250), glnA (HUE98_17390).
(2) L-Glutamine => Carbamoyl phosphate. 2 ATP + L-Glutamine + HCO3- + H2O <=> 2 ADP + Orthophosphate + L-Glutamate + Carbamoyl phosphate (R00575, EC 6.3.5.5). Catalysed by carbamoyl-phosphate synthase large subunit: carB (HUE98_04935), carB (HUE98_15495), HUE98_16945; carbamoyl-phosphate synthase small subunit: carA (HUE98_07240), carA (HUE98_15500).
(3) Carbamoyl phosphate => L-Citrulline. Reaction R01398 (argF), as in step 1 of module M00844.
(4) L-Citrulline => N-(L-Arginino)succinate. Reaction R01954 (HUE98_04960), as in step 2 of module M00844.
(5) N-(L-Arginino)succinate => L-Arginine. Reaction R01086 (argH), as in step 3 of module M00844.
(6) L-Arginine => CO2 + Ammonia. Reaction R13308. No gene is listed for this step.

[Further reactions]
  L-Glutamine => Ammonia. L-Glutamine + H2O <=> L-Glutamate + Ammonia (R00256, EC 6.3.5.5). Catalysed by carbamoyl-phosphate synthase large subunit: carB, HUE98_16945; carbamoyl-phosphate synthase small subunit: carA.
  2-Oxoglutarate => L-Glutamate. L-Aspartate + 2-Oxoglutarate <=> Oxaloacetate + L-Glutamate (R00355, EC 2.6.1.1). Catalysed by aspartate aminotransferase: HUE98_13225.

[Modules complete in this genome]
  Ornithine biosynthesis, glutamate => ornithine (M00028)
  Arginine biosynthesis, ornithine => arginine (M00844)
